Organism: Gasterosteus aculeatus aculeatus. Proteins placed by automatic annotation (unreviewed entries).

Other members. Genes: ENSGACG00000009222.2 (G3P3N9), ENSGACG00000020308.2 (G3QAB5)

Pathway: malonyl-CoA biosynthesis (lipid metabolism) in Gasterosteus aculeatus aculeatus.
